Organism: Chara braunii
Source: MapMan bin assignment (PLAZA 5.0)

Genes assigned to this bin (1):
- CBR_g4482

MapMan bin: Lipid metabolism > lipid degradation > fatty acid degradation > glyoxylate cycle > citrate synthase
Identifier: 5.7.3.6.1
Parent bin: Lipid metabolism > lipid degradation > fatty acid degradation > glyoxylate cycle
